Path2Models BMID000000140951: Pantothenate and CoA biosynthesis
Organism: Lodderomyces elongisporus (strain ATCC 11503 / CBS 2605 / JCM 1781 / NBRC 1676 / NRRL YB-4239)
17 reactions and 16 genes.
The model assigns no subsystems; reactions are grouped by the KEGG pathway of their KEGG reaction, so a group may be only a fragment of its pathway. Arrows are two-way because the pipeline did not curate directions.

1. pyruvate:pyruvate acetaldehydetransferase (decarboxylating) (MNXR392_i), EC 2.2.1.6, 4.1.3.18
   H(+) + 2 pyruvate <=> CO(2) + 2-acetyllactate  (intracellular)
   Genes: LELG_02488 or LELG_04231

2. 2,3-Dihydroxy-3-methylbutanoate:NADP+ oxidoreductase (isomerizing) (MNXR3145_i), EC 1.1.1.86
   H(+) + 2-acetyllactate + NADPH <=> NADP(+) + 2,3-dihydroxy-3-methylbutanoate  (intracellular)
   Genes: LELG_04680

3. 2,3-Dihydroxy-3-methylbutanoate hydro-lyase (MNXR1535_i), EC 4.2.1.9
   2,3-dihydroxy-3-methylbutanoate <=> H2O + 3-methyl-2-oxobutanoate  (intracellular)
   Genes: LELG_04082

4. L-Valine:2-oxoglutarate aminotransferase (MNXR32586_i), EC 2.6.1.42, 2.6.1.6
   3-methyl-2-oxobutanoate + L-glutamate <=> L-valine zwitterion + 2-oxoglutarate  (intracellular)
   Genes: LELG_01031 or LELG_02248

5. 5,10-Methylenetetrahydrofolate:3-methyl-2-oxobutanoate hydroxymethyltransferase (MNXR3626_i), EC 2.1.2.11
   (6R)-5,10-methylenetetrahydrofolate + H2O + 3-methyl-2-oxobutanoate <=> (6S)-5,6,7,8-tetrahydrofolate + 2-dehydropantoate  (intracellular)
   Genes: LELG_01476

6. (R)-Pantoate:NADP+ 2-oxidoreductase (MNXR1788_i), EC 1.1.1.169
   H(+) + NADPH + 2-dehydropantoate <=> NADP(+) + (R)-pantoate  (intracellular)
   Genes: LELG_04009

7. (R)-Pantoate:beta-alanine ligase (AMP-forming) (MNXR4088_i), EC 6.3.2.1
   H(+) + diphosphate(3-) + AMP + (R)-pantothenate <=> beta-alanine zwitterion + ATP + (R)-pantoate  (intracellular)
   Genes: LELG_00115

8. L-aspartate 1-carboxy-lyase (beta-alanine-forming) (MNXR855_i), EC 4.1.1.11, 4.1.1.15
   H(+) + L-aspartate(1-) <=> CO(2) + beta-alanine zwitterion  (intracellular)
   Genes: LELG_00357 or LELG_02173

9. Pantothenate amidohydrolase (MNXR6078_i), EC 3.5.1.22
   H2O + (R)-pantothenate <=> beta-alanine zwitterion + (R)-pantoate  (intracellular)
   Genes: LELG_00115

10. N-[(R)-4'-Phosphopantothenoyl]-L-cysteine carboxy-lyase (MNXR4382_i), EC 4.1.1.36
   H(+) + N-[(R)-4-phosphonatopantothenoyl]-L-cysteinate <=> CO(2) + D-pantetheine 4'-phosphate  (intracellular)
   Genes: LELG_00144

11. ATP:pantothenate 4'-phosphotransferase (MNXR5843_i), EC 2.7.1.33, 2.7.1.34
   H(+) + D-pantetheine 4'-phosphate + ADP <=> pantetheine + ATP  (intracellular)
   Genes: LELG_04790

12. ATP:dephospho-CoA 3'-phosphotransferase (MNXR1772_i), EC 2.7.1.24
   H(+) + CoA + ADP <=> ATP + 3'-dephospho-CoA(2-)  (intracellular)
   Genes: LELG_04010

13. CoA:apo-[acyl-carrier-protein] pantetheinephosphotransferase (MNXR35618_i), EC 2.7.8.-, 2.7.8.7
   CoA + apo-[acyl-carrier protein] <=> adenosine 3',5'-bisphosphate + holo-[acyl-carrier protein]  (intracellular)
   Genes: LELG_03247

14. ATP:pantothenate 4'-phosphotransferase (MNXR15661_i), EC 2.7.1.33
   H(+) + N-[(R)-4-phosphonatopantothenoyl]-L-cysteinate + ADP <=> ATP + N-[(R)-pantothenoyl]-L-cysteinate  (intracellular)
   Genes: LELG_04790

15. (R)-4'-Phosphopantothenate:L-cysteine ligase (MNXR4401_i), EC 6.3.2.5
   H(+) + diphosphate(3-) + AMP + N-[(R)-4-phosphonatopantothenoyl]-L-cysteinate <=> ATP + (R)-4'-phosphopantothenate + L-cysteine zwitterion  (intracellular)
   Genes: LELG_02786

16. (R)-4'-Phosphopantothenate:L-cysteine ligase (MNXR4400_i), EC 6.3.2.5
   (R)-4'-phosphopantothenate + L-cysteine zwitterion + CTP(3-) <=> H(+) + diphosphate(3-) + CMP + N-[(R)-4-phosphonatopantothenoyl]-L-cysteinate  (intracellular)
   Genes: LELG_02786

17. ATP:pantothenate 4'-phosphotransferase (MNXR4362_i), EC 2.7.1.33
   H(+) + (R)-4'-phosphopantothenate + ADP <=> ATP + (R)-pantothenate  (intracellular)
   Genes: LELG_04790